Pathway: Arginine biosynthesis - Vibrio qinghaiensis
KEGG pathway vqi00220
Organism: Vibrio qinghaiensis (Prokaryotes > Bacteria > other Gammaproteobacteria > Vibrio)
Projected from a reference pathway through KEGG orthologs, so not all of it need apply to this organism.
Class: Metabolism > Amino acid metabolism

## Ornithine biosynthesis, glutamate => ornithine (module M00028, complete in this genome)
(1) L-Glutamate => N-Acetyl-L-glutamate. Acetyl-CoA + L-Glutamate <=> CoA + N-Acetyl-L-glutamate (R00259, EC 2.3.1.1). Catalysed by argininosuccinate lyase / amino-acid N-acetyltransferase: argH (CCZ37_11745); amino-acid N-acetyltransferase: argA (CCZ37_10155).
(2) N-Acetyl-L-glutamate => N-Acetyl-L-glutamate 5-phosphate. ATP + N-Acetyl-L-glutamate <=> ADP + N-Acetyl-L-glutamate 5-phosphate (R02649, EC 2.7.2.8). Catalysed by acetylglutamate kinase: argB (CCZ37_11755).
(3) N-Acetyl-L-glutamate 5-phosphate => N-Acetyl-L-glutamate 5-semialdehyde. N-Acetyl-L-glutamate 5-semialdehyde + Orthophosphate + NADP+ <=> N-Acetyl-L-glutamate 5-phosphate + NADPH + H+ (R03443, EC 1.2.1.38). Catalysed by N-acetyl-gamma-glutamyl-phosphate reductase: CCZ37_11760.
(4) N-Acetyl-L-glutamate 5-semialdehyde => N-Acetylornithine. N-Acetylornithine + 2-Oxoglutarate <=> N-Acetyl-L-glutamate 5-semialdehyde + L-Glutamate (R02283, EC 2.6.1.11). Catalysed by acetylornithine/N-succinyldiaminopimelate aminotransferase: CCZ37_11580.
(5) N-Acetylornithine => L-Ornithine. N-Acetylornithine + H2O <=> Acetate + L-Ornithine (R00669, EC 3.5.1.16). Catalysed by acetylornithine deacetylase: CCZ37_11765.

## Arginine biosynthesis, ornithine => arginine (module M00844, complete in this genome)
(1) Carbamoyl phosphate + L-Ornithine => L-Citrulline. Carbamoyl phosphate + L-Ornithine <=> Orthophosphate + L-Citrulline (R01398, EC 2.1.3.3). Catalysed by ornithine carbamoyltransferase: argF (CCZ37_11075), CCZ37_12035.
(2) L-Citrulline + L-Aspartate => N-(L-Arginino)succinate. ATP + L-Citrulline + L-Aspartate <=> AMP + Diphosphate + N-(L-Arginino)succinate (R01954, EC 6.3.4.5). Catalysed by argininosuccinate synthase: CCZ37_11750.
(3) N-(L-Arginino)succinate => L-Arginine + Fumarate. N-(L-Arginino)succinate <=> Fumarate + L-Arginine (R01086, EC 4.3.2.1). Catalysed by argininosuccinate lyase / amino-acid N-acetyltransferase: argH.

## Ornithine-ammonia cycle (module M00978, partly present)
(1) Ammonia => L-Glutamine. ATP + L-Glutamate + Ammonia <=> ADP + Orthophosphate + L-Glutamine (R00253, EC 6.3.1.2). Catalysed by glutamine synthetase: glnA (CCZ37_00325).
(2) L-Glutamine => Carbamoyl phosphate. 2 ATP + L-Glutamine + HCO3- + H2O <=> 2 ADP + Orthophosphate + L-Glutamate + Carbamoyl phosphate (R00575, EC 6.3.5.5). Catalysed by carbamoyl-phosphate synthase large subunit: carB (CCZ37_10450); carbamoyl-phosphate synthase small subunit: CCZ37_10455.
(3) Carbamoyl phosphate => L-Citrulline. Reaction R01398 (argF, CCZ37_12035), as in step 1 of module M00844.
(4) L-Citrulline => N-(L-Arginino)succinate. Reaction R01954 (CCZ37_11750), as in step 2 of module M00844.
(5) N-(L-Arginino)succinate => L-Arginine. Reaction R01086 (argH), as in step 3 of module M00844.
(6) L-Arginine => CO2 + Ammonia. Reaction R13308. No gene is listed for this step.

## Further reactions
N-Acetyl-L-citrulline => L-Citrulline. N-Acetyl-L-citrulline + H2O <=> Acetate + L-Citrulline (R09107, EC 3.5.1.16). Catalysed by acetylornithine deacetylase: CCZ37_11765.
L-Glutamate <=> Ammonia. L-Glutamate + NAD+ + H2O <=> 2-Oxoglutarate + Ammonia + NADH + H+ (R00243, EC 1.4.1.2). Catalysed by glutamate dehydrogenase: CCZ37_06320.
Ammonia <=> Carbamoyl phosphate. ATP + Ammonia + HCO3- <=> ADP + Carbamoyl phosphate + H2O (R00150, EC 2.7.2.2). Catalysed by carbamate kinase: arcC (CCZ37_12030).
L-Arginine <=> L-Citrulline. L-Arginine + H2O <=> L-Citrulline + Ammonia (R00552, EC 3.5.3.6). Catalysed by arginine deiminase: arcA (CCZ37_01605), arcA (CCZ37_12025).
L-Glutamine => Ammonia. L-Glutamine + H2O <=> L-Glutamate + Ammonia (R00256, EC 3.5.1.2, 6.3.5.5). Catalysed by glutaminase: CCZ37_01800; carbamoyl-phosphate synthase large subunit: carB; carbamoyl-phosphate synthase small subunit: CCZ37_10455.
2-Oxoglutarate => L-Glutamate. L-Alanine + 2-Oxoglutarate <=> Pyruvate + L-Glutamate (R00258, EC 2.6.1.2). Catalysed by alanine-synthesizing transaminase: CCZ37_08615.
2-Oxoglutarate => L-Glutamate. L-Aspartate + 2-Oxoglutarate <=> Oxaloacetate + L-Glutamate (R00355, EC 2.6.1.1). Catalysed by aspartate aminotransferase: CCZ37_15395.

## Modules complete in this genome
Ornithine biosynthesis, glutamate => ornithine (M00028)
Arginine biosynthesis, ornithine => arginine (M00844)
